Pentose and glucuronate interconversion in Kribbella soli

Class: Carbohydrate metabolism. Proteins placed by automatic annotation (unreviewed entries).

Member: glucuronate isomerase (EC 5.3.1.12). Genes: uxaC (E0H45_26660, A0A4R0H4L2)
  D-glucuronate = D-fructuronate [RHEA:13049]
